Organism: Chlamydomonas reinhardtii
Source: MapMan bin assignment (PLAZA 5.0)

S-enantiomer (4):
CHLRE_08g380300v5, CHLRE_01g012150v5, CHLRE_06g257650v5, CHLRE_10g464850v5

R-enantiomer (4):
- CHLRE_14g615100v5 (uncharacterized protein)
- CHLRE_14g615000v5 (uncharacterized protein)
- CHLRE_01g042050v5 (uncharacterized protein)
- CHLRE_03g195850v5 (uncharacterized protein)

MapMan bin: Redox homeostasis > thiol-based redox regulation > methionine sulfoxide reductase activities
Identifier: 10.4.4
Parent bin: Redox homeostasis > thiol-based redox regulation
Child terms with annotated genes: Redox homeostasis > thiol-based redox regulation > methionine sulfoxide reductase activities > methionine S-enantiomer sulfoxide reductase (MsrA) (4); Redox homeostasis > thiol-based redox regulation > methionine sulfoxide reductase activities > methionine R-enantiomer sulfoxide reductase (MsrB) (4)
